# Lipid metabolism > lipid degradation > phospholipase activities > phospholipase D activities > phospholipase D (PLD-alpha)

Organism: Secale cereale
Source: MapMan bin assignment (PLAZA 5.0)

Genes assigned to this bin (17):
GWHGASIY030528, GWHGASIY040218, GWHGASIY026308, GWHGASIY001509, GWHGASIY036351, GWHGASIY004869, GWHGASIY036084, GWHGASIY001511, GWHGASIY036080, GWHGASIY028174, GWHGASIY015798, GWHGASIY004870, GWHGASIY011634, GWHGASIY000335, GWHGASIY036085, GWHGASIY030520, GWHGASIY014077

Identifier: 5.7.2.4.1
Parent bin: Lipid metabolism > lipid degradation > phospholipase activities > phospholipase D activities
